EMBL GEMs Komagataeibacter medellinensis NBRC 3288: Anaplerotic Reactions
Organism: Komagataeibacter medellinensis NBRC 3288
3 reactions and 3 genes.
The model file names no subsystems; reactions are grouped by the subsystem or pathway that their identifiers have in BiGG, VMH, KEGG or MetaCyc, so a group may be only a fragment of its pathway.

reaction | equation | compartment | EC | gene rule | PMID
PPA: Inorganic diphosphatase | H2O + Diphosphate → H+ + 2 Phosphate | cytosol | 3.6.1.1 | WP_014105967.1 or WP_014106591.1 | -
PPA2: Inorganic triphosphatase | H2O + Inorganic triphosphate → H+ + Phosphate + Diphosphate | cytosol | 3.6.1.25 | WP_014106591.1 | -
PPC: Phosphoenolpyruvate carboxylase | CO2 + H2O + Phosphoenolpyruvate → H+ + Oxaloacetate + Phosphate | cytosol | 4.1.1.31 | WP_014104872.1 | -